MapMan bin: Nucleotide metabolism > deoxynucleotides > salvage pathway > multisubstrate deoxyribonucleoside kinase (TK2)
Species: Lactuca sativa
Database: MapMan bin assignment (PLAZA 5.0)
Identifier: 6.3.2.2
Parent bin: Nucleotide metabolism > deoxynucleotides > salvage pathway

Genes assigned to this bin (2):
- Lsat_1_v5_gn_4_136101
- Lsat_1_v5_gn_1_10140
